# Atg9a
Organism: Mus musculus (translated from human by orthology)
Modification: phosphorylation
Evidence: text mining, prediction, high-throughput screens or automatic expansion of pathway diagrams; not curated as such by hand; the effect may be indirect
Protein name: Autophagy-related protein 9A

Proteins and sites reported downstream:
1. Cbl: Tyr780 [REACH; PMID 27050377]